Organism: Actinobaculum massiliense ACS-171-V-Col2. Proteins placed by automatic annotation (unreviewed entries).

Sub-pathway: NH(3) and pyruvate from L-alanine
Step 1 of 1: alanine dehydrogenase (EC 1.4.1.1). Genes: HMPREF9233_01323 (K9EC99)
  L-alanine + NAD(+) + H2O = pyruvate + NH4(+) + NADH + H(+) [RHEA:18405]

Pathway: L-alanine degradation via dehydrogenase pathway (amino-acid degradation) in Actinobaculum massiliense ACS-171-V-Col2.
